Organism: Beta vulgaris subsp. vulgaris
Source: MapMan bin assignment (MapMan store resource 534)

Genes assigned to this bin (2):
- bv2_042740_ycfq
- bv2_028080_gryg

MapMan bin: RNA processing > RNA modification > tRNA maturation > tRNA methylation > tRNA guanine-methyltransferase (TRM1)
Identifier: 16.2.4.12.6
Parent bin: RNA processing > RNA modification > tRNA maturation > tRNA methylation
